Organism: Beta vulgaris
Source: MapMan bin assignment (PLAZA 5.0)

Component VPS23 (1):
EL10Ac2g03190

Component VPS28 (2):
EL10Ac8g20617, EL10Ac9g22917

Component VPS37 (2):
EL10Ac7g16703, EL10As10g23959

Auxiliary VPS23-interacting component SH3P2 (1):
EL10Ac9g21653

MapMan bin: Vesicle trafficking > endocytic trafficking > ESCRT-mediated sorting > ESCRT-I complex
Identifier: 22.4.1.1
Parent bin: Vesicle trafficking > endocytic trafficking > ESCRT-mediated sorting
Child terms with annotated genes: Vesicle trafficking > endocytic trafficking > ESCRT-mediated sorting > ESCRT-I complex > component VPS23 (1); Vesicle trafficking > endocytic trafficking > ESCRT-mediated sorting > ESCRT-I complex > component VPS28 (2); Vesicle trafficking > endocytic trafficking > ESCRT-mediated sorting > ESCRT-I complex > component VPS37 (2); Vesicle trafficking > endocytic trafficking > ESCRT-mediated sorting > ESCRT-I complex > auxiliary VPS23-interacting component SH3P2 (1)
